# Protein biosynthesis > organelle machinery > plastidial ribosome > large ribosomal subunit proteome > component psRPL21

Organism: Tarenaya hassleriana
Source: MapMan bin assignment (PLAZA 5.0)

Genes assigned to this bin (2):
- THA.LOC104807026
- THA.LOC104813103

Identifier: 17.7.2.1.19
Parent bin: Protein biosynthesis > organelle machinery > plastidial ribosome > large ribosomal subunit proteome
